Lipid IV(A) biosynthesis in Immundisolibacter cernigliae

Class: Glycolipid biosynthesis. Proteins placed by automatic annotation (unreviewed entries).

Sub-pathway: lipid IV(A) from (3R)-3-hydroxytetradecanoyl-[acyl-carrier-protein] and UDP-N-acetyl-alpha-D-glucosamine
Step 1 of 6: acyl-[acyl-carrier-protein]--UDP-N-acetylglucosamine O-acyltransferase (EC 2.3.1.129). Genes: lpxA (PG2T_13845, A0A1B1YWD6)
  a (3R)-hydroxyacyl-[ACP] + UDP-N-acetyl-alpha-D-glucosamine = a UDP-3-O-[(3R)-3-hydroxyacyl]-N-acetyl-alpha-D-glucosamine + holo-[ACP] [RHEA:67812]
Step 2 of 6: UDP-3-O-acyl-N-acetylglucosamine deacetylase (EC 3.5.1.108). Genes: lpxC (PG2T_08725, A0A1B1YU40)
  a UDP-3-O-[(3R)-3-hydroxyacyl]-N-acetyl-alpha-D-glucosamine + H2O = a UDP-3-O-[(3R)-3-hydroxyacyl]-alpha-D-glucosamine + acetate [RHEA:67816]
Step 4 of 6: UDP-2,3-diacylglucosamine diphosphatase (EC 3.6.1.54). Genes: lpxH (PG2T_08165, A0A1B1YTR4)
  UDP-2-N,3-O-bis[(3R)-3-hydroxytetradecanoyl]-alpha-D-glucosamine + H2O = 2-N,3-O-bis[(3R)-3-hydroxytetradecanoyl]-alpha-D-glucosaminyl 1-phosphate + UMP + 2 H(+) [RHEA:25213]
Step 6 of 6: tetraacyldisaccharide 4'-kinase (EC 2.7.1.130). Genes: lpxK (PG2T_04580, A0A1B1YXH3)
  a lipid A disaccharide + ATP = a lipid IVA + ADP + H(+) [RHEA:67840]
